A KEGG organism pathway
Organism: Luteococcus struthionis OSA5
Derived from the reference map by orthology, which does not show that the pathway is active here.
Only part of this genome's gene assignments is listed here.

[Reactions]
  5'-Phosphoribosyl-N-formylglycinamide => 2-(Formamido)-N1-(5'-phosphoribosyl)acetamidine. ATP + 5'-Phosphoribosyl-N-formylglycinamide + L-Glutamine + H2O <=> ADP + Orthophosphate + 2-(Formamido)-N1-(5'-phosphoribosyl)acetamidine + L-Glutamate (R04463, EC 6.3.5.3). Catalysed by phosphoribosylformylglycinamidine synthase subunit PurL: purL (ACOAMO_08085).
  2-(Formamido)-N1-(5'-phosphoribosyl)acetamidine => Aminoimidazole ribotide. ATP + 2-(Formamido)-N1-(5'-phosphoribosyl)acetamidine <=> ADP + Orthophosphate + Aminoimidazole ribotide (R04208, EC 6.3.3.1). Catalysed by phosphoribosylformylglycinamidine cyclo-ligase: purM (ACOAMO_08135).
  Hypoxanthine => IMP. IMP + Diphosphate <=> Hypoxanthine + 5-Phospho-alpha-D-ribose 1-diphosphate (R01132, EC 2.4.2.8). Catalysed by hypoxanthine phosphoribosyltransferase: hpt (ACOAMO_07170).
  Xanthine => Xanthosine 5'-phosphate. Xanthosine 5'-phosphate + Diphosphate <=> Xanthine + 5-Phospho-alpha-D-ribose 1-diphosphate (R02142, EC 2.4.2.8). Catalysed by hypoxanthine phosphoribosyltransferase: hpt.
  Guanine => GMP. GMP + Diphosphate <=> Guanine + 5-Phospho-alpha-D-ribose 1-diphosphate (R01229, EC 2.4.2.8). Catalysed by hypoxanthine phosphoribosyltransferase: hpt.
  alpha-D-Ribose 1-phosphate <=> D-Ribose 5-phosphate (R01057, EC 5.4.2.2). Catalysed by phosphoglucomutase: pgm (ACOAMO_13800).
  Sulfate => Adenylyl sulfate. ATP + Sulfate <=> Diphosphate + Adenylyl sulfate (R00529, EC 2.7.7.4). Catalysed by sulfate adenylyltransferase subunit 2: cysD (ACOAMO_10960).

Name of this pathway: Purine metabolism - Luteococcus struthionis OSA5
KEGG pathway lstr00230
Class: Metabolism > Nucleotide metabolism
